Molybdopterin biosynthesis in Denitratisoma oestradiolicum

Class: Cofactor biosynthesis. Proteins placed by automatic annotation (unreviewed entries).

Member: molybdopterin synthase (EC 2.8.1.12). Genes: moaE (DENOEST_0986, A0A6S6XQF2)
  2 [molybdopterin-synthase sulfur-carrier protein]-C-terminal-Gly-aminoethanethioate + cyclic pyranopterin phosphate + H2O = molybdopterin + 2 [molybdopterin-synthase sulfur-carrier protein]-C-terminal Gly-Gly + 2 H(+) [RHEA:26333]
Member: molybdopterin adenylyltransferase (EC 2.7.7.75). Genes: mogA (DENOEST_3570, A0A6S6XXK7)
  molybdopterin + ATP + H(+) = adenylyl-molybdopterin + diphosphate [RHEA:31331]
Member: molybdopterin molybdotransferase (EC 2.10.1.1). Genes: moeA (DENOEST_0455, A0A6S6XSD7)
  adenylyl-molybdopterin + molybdate = Mo-molybdopterin + AMP + H(+) [RHEA:35047]
Member: GTP 3',8-cyclase (EC 4.1.99.22). Genes: moaA (DENOEST_1078, A0A6S6XVK1), moaA (DENOEST_1996, A0A6S6Y1M2)
  GTP + AH2 + S-adenosyl-L-methionine = (8S)-3',8-cyclo-7,8-dihydroguanosine 5'-triphosphate + 5'-deoxyadenosine + L-methionine + A + H(+) [RHEA:49576]
Member: cyclic pyranopterin monophosphate synthase (EC 4.6.1.17). Genes: moaC (DENOEST_1432, A0A6S6XWW7)
  (8S)-3',8-cyclo-7,8-dihydroguanosine 5'-triphosphate = cyclic pyranopterin phosphate + diphosphate [RHEA:49580]
Other members. Genes: moaD (DENOEST_0985, A0A6S6XTQ0)
